Organism: Pseudaestuariivita atlantica. Proteins placed by automatic annotation (unreviewed entries).

Sub-pathway: L-alanine and anthranilate from L-kynurenine
Step 1 of 1: kynureninase (EC 3.7.1.3). Genes: ATO11_06175 (A0A0L1JT61)
  L-kynurenine + H2O = anthranilate + L-alanine + H(+) [RHEA:16813]
  3-hydroxy-L-kynurenine + H2O = 3-hydroxyanthranilate + L-alanine + H(+) [RHEA:25143]

Pathway: L-kynurenine degradation (amino-acid degradation) in Pseudaestuariivita atlantica.
